Path2Models BMID000000141787: Lysine degradation
Organism: Psychrobacter sp. (strain PRwf-1)
15 reactions and 22 genes.
The model assigns no subsystems; reactions are grouped by the KEGG pathway of their KEGG reaction, so a group may be only a fragment of its pathway. Arrows are two-way because the pipeline did not curate directions.

1. (S)-3-Hydroxybutanoyl-CoA hydro-lyase (MNXR1863_i), EC 4.2.1.-, 4.2.1.116, 4.2.1.17, 4.2.1.55
   H2O + crotonoyl-CoA(4-) ⇌ (S)-3-hydroxybutanoyl-CoA(4-)  (intracellular)
   Genes: PsycPRwf_1185 or PsycPRwf_2100 or MetaCyc_GHZF_303_MONOMER or MetaCyc_GHZF_921_MONOMER or MetaCyc_GHZF_1102_MONOMER or MetaCyc_GHZF_2114_MONOMER

2. (S)-3-Hydroxybutanoyl-CoA:NAD+ oxidoreductase (MNXR2899_i), EC 1.1.1.157, 1.1.1.211, 1.1.1.35
   H(+) + NADH(2-) + acetoacetyl-CoA(4-) ⇌ (S)-3-hydroxybutanoyl-CoA(4-) + NAD(+)  (intracellular)
   Genes: PsycPRwf_1185 or PsycPRwf_2100

3. N6-(L-1,3-Dicarboxypropyl)-L-lysine:NAD+ oxidoreductase (MNXR32776_i), EC 1.5.1.9
   H2O + L-saccharopine + NAD(+) ⇌ H(+) + NADH(2-) + allysine zwitterion + L-glutamate  (intracellular)
   Genes: PsycPRwf_2123 or MetaCyc_GHZF_1748_MONOMER or MetaCyc_GHZF_2173_MONOMER

4. N6-(L-1,3-Dicarboxypropyl)-L-lysine:NADP+ oxidoreductase (MNXR32358_i), EC 1.5.1.10, 1.5.1.9
   H2O + L-saccharopine + NADP(+) ⇌ H(+) + allysine zwitterion + NADPH + L-glutamate  (intracellular)
   Genes: PsycPRwf_2123

5. L-2-aminoadipate:2-oxoglutarate aminotransferase (MNXR30562_i), EC 2.6.1.39
   2-oxoglutarate + L-2-aminoadipate ⇌ 2-oxoadipate(2-) + L-glutamate  (intracellular)
   Genes: PsycPRwf_0902

6. 2-Oxoadipate:lipoamde 2-oxidoreductase(decarboxylating and acceptor-succinylating) (MNXR48472_i), EC 1.2.4.2
   2 H(+) + 2-oxoadipate(2-) + Enzyme N6-(lipoyl)lysine ⇌ CO(2) + [Dihydrolipoyllysine-residue succinyltransferase] S-glutaryldihydrolipoyllysine  (intracellular)
   Genes: PsycPRwf_0266

7. Glutaryl-CoA:dihydrolipoamide S-succinyltransferase (MNXR15077_i), EC 2.3.1.61
   dihydrolipoylprotein + glutaryl-CoA(5-) ⇌ CoA + [Dihydrolipoyllysine-residue succinyltransferase] S-glutaryldihydrolipoyllysine  (intracellular)
   Genes: PsycPRwf_0267

8. Glutaryl-CoA:(acceptor) 2,3-oxidoreductase (decarboxylating) (MNXR58248_i), EC 1.3.8.6, 1.3.99.7
   CO(2) + crotonoyl-CoA(4-) + a reduced electron-transfer flavoprotein ⇌ Electron-transferring flavoprotein + glutaryl-CoA(5-)  (intracellular)
   Genes: PsycPRwf_1536

9. 4-Trimethylammoniobutanal:NAD+ 1-oxidoreductase (MNXR6959_i), EC 1.2.1.3, 1.2.1.47
   H2O + NAD(+) + 4-trimethylammoniobutanal ⇌ 2 H(+) + NADH(2-) + 4-(trimethylammonio)butanoate  (intracellular)
   Genes: PsycPRwf_1192 or PsycPRwf_1240

10. Butanoyl-CoA:(acceptor) 2,3-oxidoreductase (MNXR410_i), EC 1.3.1.44, 1.3.8.1, 1.3.99.2
   H(+) + NADH(2-) + crotonoyl-CoA(4-) ⇌ butanoyl-CoA + NAD(+)  (intracellular)
   Genes: PsycPRwf_1004 or PsycPRwf_0490

11. L-erythro-3,5-diaminohexanoate:NAD+ oxidoreductase (deaminating) (MNXR7279_i), EC 1.4.1.11, 1.4.1.-
   H(+) + NADH(2-) + NH4(+) + (5S)-5-amino-3-oxohexanoic acid zwitterion ⇌ (3S,5S)-3,5-diammoniohexanoate + H2O + NAD(+)  (intracellular)

12. (3S)-3,6-Diaminohexanoate 5,6-aminomutase (MNXR6765_i), EC 5.4.3.3
   (3S)-3,6-diammoniohexanoate ⇌ (3S,5S)-3,5-diammoniohexanoate  (intracellular)

13. Acetyl-CoA:acetyl-CoA C-acetyltransferase (MNXR341_i), EC 2.3.1.16, 2.3.1.9
   CoA + acetoacetyl-CoA(4-) ⇌ 2 acetyl-CoA(4-)  (intracellular)
   Genes: PsycPRwf_1186 or PsycPRwf_1390 or PsycPRwf_2011

14. L-Lysine 2,3-aminomutase (MNXR3345_i), EC 5.4.3.2
   L-lysinium(1+) ⇌ (3S)-3,6-diammoniohexanoate  (intracellular)
   Genes: PsycPRwf_0487 or MetaCyc_GHZF_497_MONOMER

15. L-3-Aminobutyryl-CoA ammonia-lyase (MNXR8615_i), EC 4.3.1.14
   NH4(+) + crotonoyl-CoA(4-) ⇌ L-3-aminobutanoyl-CoA(3-)  (intracellular)

Genes: PsycPRwf_1185, PsycPRwf_2100, MetaCyc_GHZF_303_MONOMER, MetaCyc_GHZF_921_MONOMER, MetaCyc_GHZF_1102_MONOMER, MetaCyc_GHZF_2114_MONOMER, PsycPRwf_1186, PsycPRwf_1390, PsycPRwf_2011, PsycPRwf_0902, PsycPRwf_2123, MetaCyc_GHZF_1748_MONOMER, MetaCyc_GHZF_2173_MONOMER, PsycPRwf_0266, PsycPRwf_1536, PsycPRwf_0487, MetaCyc_GHZF_497_MONOMER, PsycPRwf_1192, PsycPRwf_1240, PsycPRwf_0267, PsycPRwf_1004, PsycPRwf_0490